Organism: Chara braunii
Source: MapMan bin assignment (PLAZA 5.0)

Genes assigned to this bin (1):
- CBR_g23529

MapMan bin: Cell wall organisation > cellulose > cellulose synthase complex (CSC) > CSC trafficking > regulatory protein (PATROL1)
Identifier: 21.1.1.3.2
Parent bin: Cell wall organisation > cellulose > cellulose synthase complex (CSC) > CSC trafficking
